Virion - Lassa virus and SFTS virus - Coregonus clupeaformis (lake whitefish)
KEGG pathway cclu03273
Organism: Coregonus clupeaformis (lake whitefish) (Eukaryotes > Animals > Fishes > other Teleostei)
Genes are placed on KEGG's reference pathway by orthology. The organism may not use every step.
Class: Genetic Information Processing > Information processing in viruses

[Genes]
* 121534922: transferrin receptor [K06503]
* tfr1b (121549819): transferrin receptor 1b [K06503]
* 121569276: transferrin receptor [K06503]
* 121580603: transferrin receptor [K06503]
* lamp2 (121535124): lysosome-associated membrane glycoprotein 2 isoform X1 [K06528]
* 121536563: lysosome-associated membrane glycoprotein 1 [K06528]
* 121540401: lysosome-associated membrane glycoprotein 2 isoform X1 [K06528]
* 121554329: lysosome-associated membrane glycoprotein 1 [K06528]
* 121556783: LOW QUALITY PROTEIN: lysosome-associated membrane glycoprotein 1 [K06528]
* 123485656: lysosome-associated membrane glycoprotein 1-like [K06528]
* 121536418: neuropilin-2 isoform X1 [K06819]
* nrp2a (121545199): LOW QUALITY PROTEIN: neuropilin-2a [K06819]
* nrp2b (121555079): neuropilin-2b isoform X2 [K06819]
* 121551022: myosin-9-like isoform X1 [K10352]
* 121551690: myosin-11-like [K10352]
* 121541301: protocadherin-1 isoform X1 [K16498]
* 121545732: protocadherin-20 [K16498]
* 121571027: protocadherin-7 isoform X1 [K16498]
* 121579891: protocadherin-1 [K16498]
* 121587322: protocadherin-11 X-linked-like isoform X1 [K16498]
* 123485938: LOW QUALITY PROTEIN: protocadherin-9-like [K16498]
* 123486324: protocadherin-20-like [K16498]
